Chromatin organisation > nucleosome remodeling > ISWI chromatin remodeling complexes > ISWI-CDD complex
Fragaria vesca, MapMan bin assignment (PLAZA 5.0)

Identifier: 12.4.2.4
Parent bin: Chromatin organisation > nucleosome remodeling > ISWI chromatin remodeling complexes
Child terms with annotated genes: Chromatin organisation > nucleosome remodeling > ISWI chromatin remodeling complexes > ISWI-CDD complex > component DDR (2); Chromatin organisation > nucleosome remodeling > ISWI chromatin remodeling complexes > ISWI-CDD complex > component DDW (1)

Chromatin organisation > nucleosome remodeling > ISWI chromatin remodeling complexes > ISWI-CDD complex > component DDR (2):
FvH4_2g30480 FvH4_5g15860

Chromatin organisation > nucleosome remodeling > ISWI chromatin remodeling complexes > ISWI-CDD complex > component DDW (1):
- FvH4_1g25450
